Ubiquinone biosynthesis in Escherichia coli APEC O1

Class: Cofactor biosynthesis. Proteins placed by automatic annotation (unreviewed entries).

Member: 3-demethylubiquinol 3-O-methyltransferase (EC 2.1.1.64); 2-polyprenyl-6-hydroxyphenol methylase (EC 2.1.1.222). Genes: ubiG (APECO1_4328, A0A0H2Z1D3)
  a 3-demethylubiquinol + S-adenosyl-L-methionine = a ubiquinol + S-adenosyl-L-homocysteine + H(+) [RHEA:44380]
  a 3-(all-trans-polyprenyl)benzene-1,2-diol + S-adenosyl-L-methionine = a 2-methoxy-6-(all-trans-polyprenyl)phenol + S-adenosyl-L-homocysteine + H(+) [RHEA:31411]
Other members. Genes: ubiF (APECO1_1401, A0A0H2YXK7), visC (APECO1_3622, A0A0H2Z2D5), ubiH (APECO1_3621, A0A0H2Z2D6), yhbV (APECO1_3271, A0A0H2Z307), yhbT (APECO1_3273, A0A0H2Z397), yhbU (APECO1_3272, A0A0H2Z3H4), yqiC (APECO1_3365, A0A0H2Z3U7), yigP (APECO1_2621, A0A0H2Z4T8)
